soybean saponin I biosynthesis

Organism: Malus domestica
Source: MdomesticaCyc enzyme list, placed on PMN pathways by enzyme name (computationally predicted pathway/genome database)

Steps:
1. (3S)-2,3-epoxy-2,3-dihydrosqualene => β-amyrin (EC 5.4.99.39; RXN-7570)
   enzyme: beta-amyrin synthase, encoded by MD03G1089600, MD09G1168200, MD09G1168300, MD09G1245800, MD11G1098500, MD11G1098600, MD17G1158300, MD17G1158700, MD17G1159500, MD17G1182500, MD17G1182700, MD17G1245800, MD17G1246300
2. β-amyrin + a reduced two electron carrier + dioxygen => 24-hydroxy-β-amyrin + an oxidized electron carrier + H2O (EC 1.14.99.43; RXN-8082)
   no enzyme is linked to this step in the database
3. H+ + 24-hydroxy-β-amyrin + NADPH + dioxygen => soyasapogenol B + NADP+ + H2O (EC 1.14.13; RXN-8085)
   no enzyme is linked to this step in the database
4. H+ + β-amyrin + NADPH + dioxygen => sophoradiol + NADP+ + H2O (EC 1.14.13; RXN-8083)
   no enzyme is linked to this step in the database
   follows step 1
5. sophoradiol + a reduced two electron carrier + dioxygen => soyasapogenol B + an oxidized electron carrier + H2O (EC 1.14.99.43; RXN-8084)
   no enzyme is linked to this step in the database
6. UDP-α-D-glucuronate + soyasapogenol B => H+ + UDP + soyasapogenol B-3-O-β-glucuronide (EC 2.4.1.262; RXN-8086)
   no enzyme is linked to this step in the database
   follows step 3
7. UDP-α-D-galactose + soyasapogenol B-3-O-β-glucuronide => H+ + UDP + soyasaponin III (EC 2.4.1.272; RXN-12319)
   no enzyme is linked to this step in the database
8. UDP-β-L-rhamnose + soyasaponin III => H+ + UDP + soyasaponin I (EC 2.4.1.273; RXN-12320)
   enzyme: soyasaponin III rhamnosyltransferase, encoded by MD02G1083100, MD02G1083300, MD02G1083600, MD02G1083700, MD02G1083800, MD02G1084000, MD03G1019100, MD08G1200700, MD10G1101200, MD15G1211400, MD15G1310300, MD00G1112100, MD01G1041000, MD01G1068500, MD01G1068700, MD01G1068800

Genes (29): MD03G1089600, MD09G1168200, MD09G1168300, MD09G1245800, MD11G1098500, MD11G1098600, MD17G1158300, MD17G1158700, MD17G1159500, MD17G1182500, MD17G1182700, MD17G1245800, MD17G1246300, MD02G1083100, MD02G1083300, MD02G1083600, MD02G1083700, MD02G1083800, MD02G1084000, MD03G1019100, MD08G1200700, MD10G1101200, MD15G1211400, MD15G1310300, MD00G1112100, MD01G1041000, MD01G1068500, MD01G1068700, MD01G1068800

Identifier: PWY-5203
Pathway class: Triterpenoid Biosynthesis
Linked pathways: (3S)-2,3-epoxy-2,3-dihydrosqualene -> α-amyrin biosynthesis -> lupeol biosynthesis -> epoxysqualene biosynthesis
Evidence in the reference record: computational

Summary (from the reference record of this pathway):
General background: Saponins are glycosides of triterpenoid (this pathway) or steroidal aglycones (phytosterol biosynthesis (plants)) with a varying number of sugar side chains. Saponins are especially enriched in plant epidermal cells forming a protective surfactant that forms a soapy froth when mixed with water [PMID 12188349]. Found among a wide variety of plants legumes constitute a major source of saponins [PMID 12644640]. The saponins isolated from soybean and other legumes, also referred to as soyasaponins, are derived from triterpenoid aglycones such as soyasapogenol A, B, E, medicagenic acid, hederagenin and bayogenin which have been identified through metabolic profiling [PMID 11830145]. Saponins possess a number of biological activities that have been intensively investigated over the last few decades. Extracts of plants rich on saponins have been demonstrated to have allelopathic, antiflammatory, hemolytic, cholesterol lowering [PMID 10540988] and anticancer properties [PMID 15134504] but are also known to reduce the digestibility in ruminants [PMID 8726748] [PMID 10552705] and to be generally toxic to cold blooded animals and insects. The diversity in conjugation of saponins increases the biological activity of those compounds compared to their aglycone (sapogenin) complements [PMID 11344312]. In addition, saponin has been successfully tested as a cleaning agent for remediation of heavy metal contaminated soils [PMID 12365835]. However, the physiological significance of saponins in plants remains poorly understood and requires further research. About the pathway: The first committed step in the biosynthesis of triterpenoid saponins is the cyclization of 2,3-oxidosqualene, a common intermediate in the biosynthesis of terpenoids that marks both a branching point for phytosterols and triterpenoid biosyntheses [PMID 11510484] and primary (sterols) and secondary (triterpenoids) metabolism [PMID 9746369]. The reaction is carried out by a specific oxidosqualene cyclase (OSC), i.e. β-amyrin synthase (bAS) that catalyzes the formation of β-amyrin and is inducible upon treatment with methyljasmonate [PMID 12721381]. β-amyrin is the central compound that represents another branch point in the saponin biosynthesis and can be converted into at least five different triterpenoid aglycones in legumes [PMID 12492844].The cyclization of 2,3-oxidosqualene can generate more than 80 different skeleton types leading to tetra- and pentacyclic compounds via multiple (8-10) asymmetric centres in one single enzymatic step [PMID 14751299]. That clearly indicates the high stereospecificity of the enzyme involved in a series of intermediate reactions which mechanism has been thoroughly investigated [PMID 9746369]. The further decoration of β-amyrin towards the synthesis of soyasaponins involves hydroxylation and glycosylation reactions. In analogy to a series of similar oxidative reactions involved in the biosynthesis of brassinosteroids (brassinosteroid biosynthesis I, brassinosteroid biosynthesis II) the involvement of cytochrome P450 dependent monooxygenases have been expected for the formation of soysaponin [PMID 12644640] [PMID 14751299]. Just recently the characterization of a 24-hydroxylase being able to hydroxylate both β-amyrin to form olean-12-ene-3beta,24-diol and sophoradiol to generate soyasapogenol B has been reported [PMID 16478469]. The other steps of the pathway (C-22-hydroxylation) leading to soyasapogenol and/or relevant intermediates are also anticipated to be carried out by cytochrome P450's. The remaining reaction of the pathway concerns the attachment of glucuronic acid to the sapogenin leading to the formation of soyasapogenol B-3-O-β-glucuronide, the first step in a series of glycosylations that have not yet been experimentally distinguished. The catalyzing enzyme UDP-glucuronic acid:soyasapogenol glucuronosyltransferase (UGASGT) has been isolated from Glycine max and remains so far the only characterized glycosylation enzyme in the saponin biosynthesis [PMID 12172845].
